L-lysine biosynthesis via AAA pathway in Polaribacter atrinae

Class: Amino-acid biosynthesis. Proteins placed by automatic annotation (unreviewed entries).

Sub-pathway: L-lysine from L-alpha-aminoadipate (fungal route)
Step 3 of 3: saccharopine dehydrogenase (NAD(+), L-lysine-forming) (EC 1.5.1.7). Genes: LPB303_13885 (A0A176T5M6)
  L-saccharopine + NAD(+) + H2O = L-lysine + 2-oxoglutarate + NADH + H(+) [RHEA:12440]
